Organism: Fraxinus excelsior (European ash)

Inferred computationally, by protein orthology, from the curated rice pathway; names of forms and residue numbers follow that pathway's proteins.

Steps:

Reaction 1: Lysine decarboxylase
Reaction: L-Lys => CO2 + cadaverine
Compartment: cytosol
Catalysed by: FRAEX38873_v2_000314920, lysine decarboxylase activity (EC 4.1.1.18)
Where:
  L-Lys = L-lysinium(1+)

Members (1): FRAEX38873_v2_000314920

Name of the pathway: Lysine degradation I
Plant Reactome R-FEX-1119446; GO: L-lysine catabolic process (GO:0019477)

Parent pathway: Amino acid catabolism